Organism: Beta vulgaris subsp. vulgaris
Source: MapMan bin assignment (MapMan store resource 534)

Component RFC1 (1):
bv6_139950_kpzz

Component RFC2 (1):
bv5_100920_pzau

Component RFC3 (1):
bv5_126970_ryox

Component RFC4 (1):
bv2_040150_zfnx

Component RFC5 (1):
bv1_007540_sqeh

MapMan bin: Cell division > DNA replication > elongation > DNA-tracking platform > PCNA sliding clamp loader complex
Identifier: 13.1.3.4.2
Parent bin: Cell division > DNA replication > elongation > DNA-tracking platform
Child terms with annotated genes: Cell division > DNA replication > elongation > DNA-tracking platform > PCNA sliding clamp loader complex > component RFC1 (1); Cell division > DNA replication > elongation > DNA-tracking platform > PCNA sliding clamp loader complex > component RFC2 (1); Cell division > DNA replication > elongation > DNA-tracking platform > PCNA sliding clamp loader complex > component RFC3 (1); Cell division > DNA replication > elongation > DNA-tracking platform > PCNA sliding clamp loader complex > component RFC4 (1); Cell division > DNA replication > elongation > DNA-tracking platform > PCNA sliding clamp loader complex > component RFC5 (1)
